# Streptomycin biosynthesis - Bisgaardia hudsonensis
KEGG pathway bhud00521
Organism: Bisgaardia hudsonensis (Prokaryotes > Bacteria > other Gammaproteobacteria > Bisgaardia)
Genes are placed on KEGG's reference pathway by orthology. The organism may not use every step.
Class: Metabolism > Biosynthesis of other secondary metabolites

Reactions:
* dTDP-glucose => dTDP-4-oxo-6-deoxy-D-glucose. dTDP-glucose <=> dTDP-4-oxo-6-deoxy-D-glucose + H2O (R06513, EC 4.2.1.46). Catalysed by dTDP-glucose 4,6-dehydratase: A6A11_02355.
* 1D-myo-Inositol 3-phosphate => myo-Inositol. 1D-myo-Inositol 3-phosphate + H2O <=> myo-Inositol + Orthophosphate (R01187, EC 3.1.3.25). Catalysed by myo-inositol-1(or 4)-monophosphatase: A6A11_07750.
* myo-Inositol => 2,4,6/3,5-Pentahydroxycyclohexanone. myo-Inositol + NAD+ <=> 2,4,6/3,5-Pentahydroxycyclohexanone + NADH + H+ (R01183, EC 1.1.1.18). Catalysed by myo-inositol 2-dehydrogenase / D-chiro-inositol 1-dehydrogenase: A6A11_03105.
